# Cellular respiration > oxidative phosphorylation > NADH dehydrogenase complex > non-core modules > beta subcomplex > component NDUFB11

Organism: Carpinus fangiana
Source: MapMan bin assignment (PLAZA 5.0)

Genes assigned to this bin (1):
- Cfa016877

Identifier: 2.4.1.4.2.9
Parent bin: Cellular respiration > oxidative phosphorylation > NADH dehydrogenase complex > non-core modules > beta subcomplex
